DTTP biosynthesis in Paenilisteria weihenstephanensis

Class: Pyrimidine metabolism. Proteins placed by automatic annotation (unreviewed entries).

Member: thymidylate synthase (EC 2.1.1.45). Genes: thyA (UE46_07125, A0A1S7FU22)
  dUMP + (6R)-5,10-methylene-5,6,7,8-tetrahydrofolate = 7,8-dihydrofolate + dTMP [RHEA:12104]
